A KEGG organism pathway
Organism: Cohnella candida (Prokaryotes > Bacteria > Bacilli > Cohnella)
Derived from the reference map by orthology, which does not show that the pathway is active here.

[Reaction sequence 1]
1) D-Glucose 1-phosphate => UDP-glucose. UTP + D-Glucose 1-phosphate <=> Diphosphate + UDP-glucose (R00289, EC 2.7.7.9). Catalysed by UTP--glucose-1-phosphate uridylyltransferase: galU (EAV92_01865), galU (EAV92_15365), galU (EAV92_16900).
2) UDP-glucose => Amylose. UDP-glucose + Amylose <=> UDP + Amylose (R00292, EC 2.4.1.11). Catalysed by glycogen synthase: EAV92_06385.
3) From the substrate of step 1: D-Glucose 1-phosphate => ADP-glucose. ATP + D-Glucose 1-phosphate <=> Diphosphate + ADP-glucose (R00948, EC 2.7.7.27). Catalysed by glucose-1-phosphate adenylyltransferase: glgD (EAV92_10065), EAV92_10070.
4) ADP-glucose => Amylose. ADP-glucose + Amylose <=> ADP + Amylose (R02421, EC 2.4.1.21). Catalysed by starch synthase: glgA (EAV92_10060).
5) Amylose <=> Starch (R02110, EC 2.4.1.18). Catalysed by 1,4-alpha-glucan branching enzyme: glgB (EAV92_10075).

[Further reactions]
* D-Glucose 1-phosphate <=> D-Glucose 6-phosphate (R08639, EC 5.4.2.2). Catalysed by phosphoglucomutase: EAV92_17405.
* D-Glucose => D-Glucose 6-phosphate. ATP + D-Glucose <=> ADP + D-Glucose 6-phosphate (R00299, EC 2.7.1.2). Catalysed by glucokinase: EAV92_06210, EAV92_10355, EAV92_20590, EAV92_23590.
* D-Glucose 6-phosphate <=> D-Fructose 6-phosphate (R00771, EC 5.3.1.9). Catalysed by glucose-6-phosphate isomerase: EAV92_14400.
* Cellobiose => D-Glucose. Cellobiose + H2O <=> 2 D-Glucose (R00306, EC 3.2.1.21). Catalysed by beta-glucosidase: EAV92_11050, EAV92_11080, EAV92_13095, EAV92_14670, EAV92_14680, bglX (EAV92_14710); beta-glucosidase: EAV92_02510, EAV92_02515, EAV92_14335, EAV92_21550.
* 6-Phospho-beta-D-glucosyl-(1,4)-D-glucose => D-Glucose 6-phosphate + D-Glucose. 6-Phospho-beta-D-glucosyl-(1,4)-D-glucose + H2O <=> D-Glucose + D-Glucose 6-phosphate (R00839, EC 3.2.1.86). Catalysed by 6-phospho-beta-glucosidase: EAV92_06215, EAV92_08695, EAV92_17965.
* Cellodextrin => Cellobiose + D-Glucose. Cellodextrin + (n-2) H2O <=> (n-2) D-Glucose + Cellobiose (R02887, EC 3.2.1.21). Catalysed by beta-glucosidase: EAV92_11050, EAV92_11080, EAV92_13095, EAV92_14670, EAV92_14680, bglX; beta-glucosidase: EAV92_02510, EAV92_02515, EAV92_14335, EAV92_21550.
* Starch <=> Dextrin + Maltose (R02112, EC 3.2.1.1, 3.2.1.133). Catalysed by alpha-amylase: EAV92_12310; cyclomaltodextrinase / maltogenic alpha-amylase / neopullulanase: EAV92_12305.
* Maltose => D-Glucose. Maltose + H2O <=> 2 D-Glucose (R00028, EC 3.2.1.20). Catalysed by alpha-glucosidase: EAV92_13545, EAV92_15950.
* Dextrin => D-Glucose. Dextrin + H2O <=> D-Glucose + Dextrin (R01791, EC 3.2.1.10). Catalysed by oligo-1,6-glucosidase: EAV92_21150, EAV92_21870.
* Cyclomaltodextrin => Maltodextrin. Cyclomaltodextrin + H2O <=> Maltodextrin (R03122, EC 3.2.1.54). Catalysed by cyclomaltodextrinase / maltogenic alpha-amylase / neopullulanase: EAV92_12305.
* Maltodextrin => Maltose. Maltodextrin + H2O <=> Maltose (R11262, EC 3.2.1.1, 3.2.1.133). Catalysed by alpha-amylase: EAV92_12310; cyclomaltodextrinase / maltogenic alpha-amylase / neopullulanase: EAV92_12305.
* Sucrose => D-Glucose + D-Fructose. Sucrose + H2O <=> D-Fructose + D-Glucose (R00801, EC 3.2.1.10, 3.2.1.20, 3.2.1.26). Catalysed by oligo-1,6-glucosidase: EAV92_21150, EAV92_21870; alpha-glucosidase: EAV92_13545, EAV92_15950; beta-fructofuranosidase: EAV92_14770, EAV92_15955, EAV92_22905, EAV92_23310.
* D-Fructose => D-Fructose 6-phosphate. ATP + D-Fructose <=> ADP + D-Fructose 6-phosphate (R00760, EC 2.7.1.4). Catalysed by fructokinase: EAV92_14755, EAV92_15945, EAV92_22895, EAV92_23330.
* Sucrose <=> D-Fructose + D-Glucose 1-phosphate. Sucrose + Orthophosphate <=> D-Fructose + D-Glucose 1-phosphate (R00803, EC 2.4.1.7). Catalysed by sucrose phosphorylase: gtfA (EAV92_22885).
* Sucrose 6-phosphate => D-Fructose + D-Glucose 6-phosphate. Sucrose 6-phosphate + H2O <=> D-Fructose + D-Glucose 6-phosphate (R03921, EC 3.2.1.26). Catalysed by beta-fructofuranosidase: EAV92_14770, EAV92_15955, EAV92_22905, EAV92_23310.
* Dextran <=> Isomaltose (R11309, EC 3.2.1.11). Catalysed by dextranase: EAV92_21145.
* Isomaltose => D-Glucose. Isomaltose + H2O <=> alpha-D-Glucose + D-Glucose (R01718, EC 3.2.1.10). Catalysed by oligo-1,6-glucosidase: EAV92_21150, EAV92_21870.
* Levan <=> Levanbiose (R11311, EC 3.2.1.65). Catalysed by levanase: EAV92_14765.
* beta-D-Glucoside => D-Glucose. beta-D-Glucoside + H2O <=> D-Glucose + ROH (R03527, EC 3.2.1.21). Catalysed by beta-glucosidase: EAV92_11050, EAV92_11080, EAV92_13095, EAV92_14670, EAV92_14680, bglX; beta-glucosidase: EAV92_02510, EAV92_02515, EAV92_14335, EAV92_21550.

Name of this pathway: Starch and sucrose metabolism - Cohnella candida
KEGG pathway coh00500
Class: Metabolism > Carbohydrate metabolism

[Modules complete in this genome]
* Glycogen biosynthesis, glucose-1P => glycogen/starch (M00854)
